Organism: Asparagus officinalis
Source: MapMan bin assignment (PLAZA 5.0)

Head module (11):
evm.TU.AsparagusV1_01.191.V1.1, evm.TU.AsparagusV1_03.3042.V1.1, evm.TU.AsparagusV1_03.764.V1.1, evm.TU.AsparagusV1_05.1935.V1.1, evm.TU.AsparagusV1_05.2955.V1.1, evm.TU.AsparagusV1_05.3206.V1.1, evm.TU.AsparagusV1_05.3540.V1.1, evm.TU.AsparagusV1_07.1540.V1.1, evm.TU.AsparagusV1_07.381.V1.1, evm.TU.AsparagusV1_08.2743.V1.1, evm.TU.AsparagusV1_08.3180.V1.1

Middle module (5):
evm.TU.AsparagusV1_03.1235.V1.1, evm.TU.AsparagusV1_04.1981.V1.1, evm.TU.AsparagusV1_05.281.V1.1, evm.TU.AsparagusV1_08.30.V1.1, evm.TU.AsparagusV1_08.494.V1.1

Tail module (13):
evm.TU.AsparagusV1_01.523.V1.1 evm.TU.AsparagusV1_04.296.V1.1 evm.TU.AsparagusV1_04.3354.V1.1 evm.TU.AsparagusV1_05.591.V1.1 evm.TU.AsparagusV1_01.723.V1.1 evm.TU.AsparagusV1_03.2429.V1.1 evm.TU.AsparagusV1_07.1902.V1.1 evm.TU.AsparagusV1_06.521.V1.1 evm.TU.AsparagusV1_10.1336.V1.1 evm.TU.AsparagusV1_05.590.V1.1 evm.TU.AsparagusV1_07.804.V1.1 evm.TU.AsparagusV1_01.725.V1.1 evm.TU.AsparagusV1_02.1333.V1.1

Regulatory kinase module (5):
evm.TU.AsparagusV1_04.931.V1.1 evm.TU.AsparagusV1_02.1624.V1.1 evm.TU.AsparagusV1_Unassigned.210.V1.1 evm.TU.AsparagusV1_03.1535.V1.1 evm.TU.AsparagusV1_04.3498.V1.1

Other components (5):
evm.TU.AsparagusV1_04.1057.V1.1, evm.TU.AsparagusV1_08.3040.V1.1, evm.TU.AsparagusV1_05.1030.V1.1, evm.TU.AsparagusV1_02.1955.V1.1, evm.TU.AsparagusV1_02.1954.V1.1

MapMan bin: RNA biosynthesis > RNA polymerase II-dependent transcription > transcription co-activation > MEDIATOR complex
Identifier: 15.3.4.4
Parent bin: RNA biosynthesis > RNA polymerase II-dependent transcription > transcription co-activation
Child terms with annotated genes: RNA biosynthesis > RNA polymerase II-dependent transcription > transcription co-activation > MEDIATOR complex > head module (11); RNA biosynthesis > RNA polymerase II-dependent transcription > transcription co-activation > MEDIATOR complex > middle module (5); RNA biosynthesis > RNA polymerase II-dependent transcription > transcription co-activation > MEDIATOR complex > tail module (13); RNA biosynthesis > RNA polymerase II-dependent transcription > transcription co-activation > MEDIATOR complex > regulatory kinase module (5); RNA biosynthesis > RNA polymerase II-dependent transcription > transcription co-activation > MEDIATOR complex > other components (5)
